Fatty acid biosynthesis - Blastomonas sp. RAC04
KEGG pathway blas00061
Organism: Blastomonas sp. RAC04 (Prokaryotes > Bacteria > Alphaproteobacteria > Blastomonas)
Derived from the reference map by orthology, which does not show that the pathway is active here.
Class: Metabolism > Lipid metabolism

[Fatty acid biosynthesis, elongation (module M00083, complete in this genome)]
(1) Acetyl-[acyl-carrier protein] + Malonyl-[acyl-carrier protein] => Acetoacetyl-[acp]. Acetyl-[acyl-carrier protein] + Malonyl-[acyl-carrier protein] <=> Acetoacetyl-[acp] + CO2 + Acyl-carrier protein (R04355, EC 2.3.1.179). Catalysed by 3-oxoacyl-[acyl-carrier-protein] synthase II: fabF (BSY18_300).
(2) Acetoacetyl-[acp] <=> (3R)-3-Hydroxybutanoyl-[acyl-carrier protein]. (3R)-3-Hydroxybutanoyl-[acyl-carrier protein] + NADP+ <=> Acetoacetyl-[acp] + NADPH + H+ (R04533, EC 1.1.1.100). Catalysed by 3-oxoacyl-[acyl-carrier protein] reductase: BSY18_1689, BSY18_2051, BSY18_2509, pldh-t (BSY18_2734), fabG (BSY18_298).
(3) (3R)-3-Hydroxybutanoyl-[acyl-carrier protein] <=> But-2-enoyl-[acyl-carrier protein]. (3R)-3-Hydroxybutanoyl-[acyl-carrier protein] <=> But-2-enoyl-[acyl-carrier protein] + H2O (R04428, EC 4.2.1.59). Catalysed by 3-hydroxyacyl-[acyl-carrier-protein] dehydratase: fabZ (BSY18_1429).
(4) But-2-enoyl-[acyl-carrier protein] <=> Butyryl-[acp]. Butyryl-[acp] + NAD+ <=> But-2-enoyl-[acyl-carrier protein] + NADH + H+ (R04429, EC 1.3.1.9). Catalysed by enoyl-[acyl-carrier protein] reductase I: BSY18_370; enoyl-[acyl-carrier protein] reductase II: BSY18_2217. Alternatively: Butyryl-[acp] + NADP+ <=> But-2-enoyl-[acyl-carrier protein] + NADPH + H+ (R04430, EC 1.3.1.10). Catalysed by enoyl-[acyl-carrier protein] reductase I: BSY18_370.
(5) Butyryl-[acp] + Malonyl-[acyl-carrier protein] => 3-Oxohexanoyl-[acp]. Butyryl-[acp] + Malonyl-[acyl-carrier protein] <=> 3-Oxohexanoyl-[acp] + CO2 + Acyl-carrier protein (R04952, EC 2.3.1.179). Catalysed by 3-oxoacyl-[acyl-carrier-protein] synthase II: fabF.
(6) 3-Oxohexanoyl-[acp] <=> (3R)-3-Hydroxyhexanoyl-[acyl-carrier protein]. (3R)-3-Hydroxyhexanoyl-[acyl-carrier protein] + NADP+ <=> 3-Oxohexanoyl-[acp] + NADPH + H+ (R04953, EC 1.1.1.100). Catalysed by 3-oxoacyl-[acyl-carrier protein] reductase: BSY18_1689, BSY18_2051, BSY18_2509, pldh-t, fabG.
(7) (3R)-3-Hydroxyhexanoyl-[acyl-carrier protein] <=> trans-Hex-2-enoyl-[acp]. (3R)-3-Hydroxyhexanoyl-[acyl-carrier protein] <=> trans-Hex-2-enoyl-[acp] + H2O (R04954, EC 4.2.1.59). Catalysed by 3-hydroxyacyl-[acyl-carrier-protein] dehydratase: fabZ.
(8) trans-Hex-2-enoyl-[acp] <=> Hexanoyl-[acp]. Hexanoyl-[acp] + NAD+ <=> trans-Hex-2-enoyl-[acp] + NADH + H+ (R04955, EC 1.3.1.9). Catalysed by enoyl-[acyl-carrier protein] reductase I: BSY18_370; enoyl-[acyl-carrier protein] reductase II: BSY18_2217. Alternatively: Hexanoyl-[acp] + NADP+ <=> trans-Hex-2-enoyl-[acp] + NADPH + H+ (R04956, EC 1.3.1.10). Catalysed by enoyl-[acyl-carrier protein] reductase I: BSY18_370.
(9) Hexanoyl-[acp] + Malonyl-[acyl-carrier protein] => 3-Oxooctanoyl-[acp]. Hexanoyl-[acp] + Malonyl-[acyl-carrier protein] <=> 3-Oxooctanoyl-[acp] + CO2 + Acyl-carrier protein (R04957, EC 2.3.1.179). Catalysed by 3-oxoacyl-[acyl-carrier-protein] synthase II: fabF.
(10) 3-Oxooctanoyl-[acp] <=> (3R)-3-Hydroxyoctanoyl-[acyl-carrier protein]. (3R)-3-Hydroxyoctanoyl-[acyl-carrier protein] + NADP+ <=> 3-Oxooctanoyl-[acp] + NADPH + H+ (R04536, EC 1.1.1.100). Catalysed by 3-oxoacyl-[acyl-carrier protein] reductase: BSY18_1689, BSY18_2051, BSY18_2509, pldh-t, fabG.
(11) (3R)-3-Hydroxyoctanoyl-[acyl-carrier protein] <=> trans-Oct-2-enoyl-[acp]. (3R)-3-Hydroxyoctanoyl-[acyl-carrier protein] <=> trans-Oct-2-enoyl-[acp] + H2O (R04537, EC 4.2.1.59). Catalysed by 3-hydroxyacyl-[acyl-carrier-protein] dehydratase: fabZ.
(12) trans-Oct-2-enoyl-[acp] <=> Octanoyl-[acp]. Octanoyl-[acp] + NAD+ <=> trans-Oct-2-enoyl-[acp] + NADH + H+ (R04958, EC 1.3.1.9). Catalysed by enoyl-[acyl-carrier protein] reductase I: BSY18_370; enoyl-[acyl-carrier protein] reductase II: BSY18_2217. Alternatively: Octanoyl-[acp] + NADP+ <=> trans-Oct-2-enoyl-[acp] + NADPH + H+ (R04959, EC 1.3.1.10). Catalysed by enoyl-[acyl-carrier protein] reductase I: BSY18_370.
(13) Octanoyl-[acp] + Malonyl-[acyl-carrier protein] => 3-Oxodecanoyl-[acp]. Octanoyl-[acp] + Malonyl-[acyl-carrier protein] <=> 3-Oxodecanoyl-[acp] + CO2 + Acyl-carrier protein (R04960, EC 2.3.1.179). Catalysed by 3-oxoacyl-[acyl-carrier-protein] synthase II: fabF.
(14) 3-Oxodecanoyl-[acp] <=> (3R)-3-Hydroxydecanoyl-[acyl-carrier protein]. (3R)-3-Hydroxydecanoyl-[acyl-carrier protein] + NADP+ <=> 3-Oxodecanoyl-[acp] + NADPH (R04534, EC 1.1.1.100). Catalysed by 3-oxoacyl-[acyl-carrier protein] reductase: BSY18_1689, BSY18_2051, BSY18_2509, pldh-t, fabG.
(15) (3R)-3-Hydroxydecanoyl-[acyl-carrier protein] <=> trans-Dec-2-enoyl-[acp]. (3R)-3-Hydroxydecanoyl-[acyl-carrier protein] <=> trans-Dec-2-enoyl-[acp] + H2O (R04535, EC 4.2.1.59). Catalysed by 3-hydroxyacyl-[acyl-carrier-protein] dehydratase: fabZ.
(16) trans-Dec-2-enoyl-[acp] <=> Decanoyl-[acp]. Decanoyl-[acp] + NAD+ <=> trans-Dec-2-enoyl-[acp] + NADH + H+ (R04961, EC 1.3.1.9). Catalysed by enoyl-[acyl-carrier protein] reductase I: BSY18_370; enoyl-[acyl-carrier protein] reductase II: BSY18_2217. Alternatively: Decanoyl-[acp] + NADP+ <=> trans-Dec-2-enoyl-[acp] + NADPH + H+ (R04962, EC 1.3.1.10). Catalysed by enoyl-[acyl-carrier protein] reductase I: BSY18_370.
(17) Decanoyl-[acp] + Malonyl-[acyl-carrier protein] => 3-Oxododecanoyl-[acp]. Decanoyl-[acp] + Malonyl-[acyl-carrier protein] <=> 3-Oxododecanoyl-[acp] + CO2 + Acyl-carrier protein (R04963, EC 2.3.1.179). Catalysed by 3-oxoacyl-[acyl-carrier-protein] synthase II: fabF.
(18) 3-Oxododecanoyl-[acp] <=> (3R)-3-Hydroxydodecanoyl-[acyl-carrier protein]. (3R)-3-Hydroxydodecanoyl-[acyl-carrier protein] + NADP+ <=> 3-Oxododecanoyl-[acp] + NADPH + H+ (R04964, EC 1.1.1.100). Catalysed by 3-oxoacyl-[acyl-carrier protein] reductase: BSY18_1689, BSY18_2051, BSY18_2509, pldh-t, fabG.
(19) (3R)-3-Hydroxydodecanoyl-[acyl-carrier protein] <=> trans-Dodec-2-enoyl-[acp]. (3R)-3-Hydroxydodecanoyl-[acyl-carrier protein] <=> trans-Dodec-2-enoyl-[acp] + H2O (R04965, EC 4.2.1.59). Catalysed by 3-hydroxyacyl-[acyl-carrier-protein] dehydratase: fabZ.
(20) trans-Dodec-2-enoyl-[acp] <=> Dodecanoyl-[acyl-carrier protein]. Dodecanoyl-[acyl-carrier protein] + NAD+ <=> trans-Dodec-2-enoyl-[acp] + NADH + H+ (R04724, EC 1.3.1.9). Catalysed by enoyl-[acyl-carrier protein] reductase I: BSY18_370; enoyl-[acyl-carrier protein] reductase II: BSY18_2217. Alternatively: Dodecanoyl-[acyl-carrier protein] + NADP+ <=> trans-Dodec-2-enoyl-[acp] + NADPH + H+ (R04725, EC 1.3.1.10). Catalysed by enoyl-[acyl-carrier protein] reductase I: BSY18_370.
(21) Dodecanoyl-[acyl-carrier protein] + Malonyl-[acyl-carrier protein] => 3-Oxotetradecanoyl-[acp]. Dodecanoyl-[acyl-carrier protein] + Malonyl-[acyl-carrier protein] <=> 3-Oxotetradecanoyl-[acp] + CO2 + Acyl-carrier protein (R04726, EC 2.3.1.179). Catalysed by 3-oxoacyl-[acyl-carrier-protein] synthase II: fabF.
(22) 3-Oxotetradecanoyl-[acp] <=> (3R)-3-Hydroxytetradecanoyl-[acyl-carrier protein]. (3R)-3-Hydroxytetradecanoyl-[acyl-carrier protein] + NADP+ <=> 3-Oxotetradecanoyl-[acp] + NADPH + H+ (R04566, EC 1.1.1.100). Catalysed by 3-oxoacyl-[acyl-carrier protein] reductase: BSY18_1689, BSY18_2051, BSY18_2509, pldh-t, fabG.
(23) (3R)-3-Hydroxytetradecanoyl-[acyl-carrier protein] <=> trans-Tetradec-2-enoyl-[acp]. (3R)-3-Hydroxytetradecanoyl-[acyl-carrier protein] <=> trans-Tetradec-2-enoyl-[acp] + H2O (R04568, EC 4.2.1.59). Catalysed by 3-hydroxyacyl-[acyl-carrier-protein] dehydratase: fabZ.
(24) trans-Tetradec-2-enoyl-[acp] <=> Tetradecanoyl-[acp]. Tetradecanoyl-[acp] + NAD+ <=> trans-Tetradec-2-enoyl-[acp] + NADH + H+ (R04966, EC 1.3.1.9). Catalysed by enoyl-[acyl-carrier protein] reductase I: BSY18_370; enoyl-[acyl-carrier protein] reductase II: BSY18_2217. Alternatively: Tetradecanoyl-[acp] + NADP+ <=> trans-Tetradec-2-enoyl-[acp] + NADPH + H+ (R04967, EC 1.3.1.10). Catalysed by enoyl-[acyl-carrier protein] reductase I: BSY18_370.
(25) Tetradecanoyl-[acp] + Malonyl-[acyl-carrier protein] => 3-Oxohexadecanoyl-[acp]. Tetradecanoyl-[acp] + Malonyl-[acyl-carrier protein] <=> 3-Oxohexadecanoyl-[acp] + CO2 + Acyl-carrier protein (R04968, EC 2.3.1.179). Catalysed by 3-oxoacyl-[acyl-carrier-protein] synthase II: fabF.
(26) 3-Oxohexadecanoyl-[acp] <=> (3R)-3-Hydroxypalmitoyl-[acyl-carrier protein]. (3R)-3-Hydroxypalmitoyl-[acyl-carrier protein] + NADP+ <=> 3-Oxohexadecanoyl-[acp] + NADPH + H+ (R04543, EC 1.1.1.100). Catalysed by 3-oxoacyl-[acyl-carrier protein] reductase: BSY18_1689, BSY18_2051, BSY18_2509, pldh-t, fabG.
(27) (3R)-3-Hydroxypalmitoyl-[acyl-carrier protein] <=> trans-Hexadec-2-enoyl-[acp]. (3R)-3-Hydroxypalmitoyl-[acyl-carrier protein] <=> trans-Hexadec-2-enoyl-[acp] + H2O (R04544, EC 4.2.1.59). Catalysed by 3-hydroxyacyl-[acyl-carrier-protein] dehydratase: fabZ.
(28) trans-Hexadec-2-enoyl-[acp] <=> Hexadecanoyl-[acp]. Hexadecanoyl-[acp] + NAD+ <=> trans-Hexadec-2-enoyl-[acp] + NADH + H+ (R04969, EC 1.3.1.9). Catalysed by enoyl-[acyl-carrier protein] reductase I: BSY18_370; enoyl-[acyl-carrier protein] reductase II: BSY18_2217. Alternatively: Hexadecanoyl-[acp] + NADP+ <=> trans-Hexadec-2-enoyl-[acp] + NADPH + H+ (R04970, EC 1.3.1.10). Catalysed by enoyl-[acyl-carrier protein] reductase I: BSY18_370.

[Fatty acid biosynthesis, initiation (module M00082, complete in this genome)]
(1) Acetyl-CoA <=> Malonyl-CoA. ATP + Acetyl-CoA + HCO3- <=> ADP + Orthophosphate + Malonyl-CoA (R00742, EC 6.4.1.2). Catalysed by acetyl-CoA carboxylase, biotin carboxylase subunit: accC (BSY18_2687); acetyl-CoA carboxylase carboxyl transferase subunit alpha: accA (BSY18_1039); acetyl-CoA carboxylase carboxyl transferase subunit beta: accD (BSY18_3314); acetyl-CoA carboxylase biotin carboxyl carrier protein: accB (BSY18_2686).
(2) Malonyl-CoA => Malonyl-[acyl-carrier protein]. Malonyl-CoA + Acyl-carrier protein <=> CoA + Malonyl-[acyl-carrier protein] (R01626, EC 2.3.1.39). Catalysed by [acyl-carrier-protein] S-malonyltransferase: fabD (BSY18_297).
(3) From the substrate of step 1: Acetyl-CoA => Acetyl-[acyl-carrier protein]. Reaction R01624. No gene is listed for this step.
(4) Acetyl-[acyl-carrier protein] + Malonyl-[acyl-carrier protein] => Acetoacetyl-[acp]. Reaction R04355 (fabF), as in step 1 of module M00083.
- Alternative to steps 3-4: Acetyl-CoA + Malonyl-[acyl-carrier protein] => Acetoacetyl-[acp]. Acetyl-CoA + Malonyl-[acyl-carrier protein] <=> Acetoacetyl-[acp] + CoA + CO2 (R10707, EC 2.3.1.180). Catalysed by 3-oxoacyl-[acyl-carrier-protein] synthase III: fabH (BSY18_547).

[Further reactions]
- Hexadecanoic acid => Palmitoyl-CoA. ATP + Hexadecanoic acid + CoA <=> AMP + Palmitoyl-CoA + Diphosphate (R01280, EC 6.2.1.3). Catalysed by long-chain-fatty-acid---CoA ligase: BSY18_2852, BSY18_3194, BSY18_3604, BSY18_3656, BSY18_817.
- Acyl-[acyl-carrier protein] + Malonyl-[acyl-carrier protein] => 3-Oxoacyl-[acyl-carrier protein]. Acyl-[acyl-carrier protein] + Malonyl-[acyl-carrier protein] <=> 3-Oxoacyl-[acyl-carrier protein] + CO2 + Acyl-carrier protein (R02768, EC 2.3.1.179). Catalysed by 3-oxoacyl-[acyl-carrier-protein] synthase II: fabF.
- 3-Oxoacyl-[acyl-carrier protein] <=> (3R)-3-Hydroxyacyl-[acyl-carrier protein]. (3R)-3-Hydroxyacyl-[acyl-carrier protein] + NADP+ <=> 3-Oxoacyl-[acyl-carrier protein] + NADPH + H+ (R02767, EC 1.1.1.100). Catalysed by 3-oxoacyl-[acyl-carrier protein] reductase: BSY18_1689, BSY18_2051, BSY18_2509, pldh-t, fabG.
- (3R)-3-Hydroxyacyl-[acyl-carrier protein] <=> trans-2,3-Dehydroacyl-[acyl-carrier protein]. (3R)-3-Hydroxyacyl-[acyl-carrier protein] <=> trans-2,3-Dehydroacyl-[acyl-carrier protein] + H2O (R10208, EC 4.2.1.59). Catalysed by 3-hydroxyacyl-[acyl-carrier-protein] dehydratase: fabZ.
- trans-2,3-Dehydroacyl-[acyl-carrier protein] <=> Acyl-[acyl-carrier protein]. Acyl-[acyl-carrier protein] + NAD+ <=> trans-2,3-Dehydroacyl-[acyl-carrier protein] + NADH + H+ (R01403, EC 1.3.1.9). Catalysed by enoyl-[acyl-carrier protein] reductase I: BSY18_370; enoyl-[acyl-carrier protein] reductase II: BSY18_2217.
- trans-2,3-Dehydroacyl-[acyl-carrier protein] <=> Acyl-[acyl-carrier protein]. Acyl-[acyl-carrier protein] + NADP+ <=> trans-2,3-Dehydroacyl-[acyl-carrier protein] + NADPH + H+ (R01404, EC 1.3.1.10). Catalysed by enoyl-[acyl-carrier protein] reductase I: BSY18_370.
- Hexadecanoyl-[acp] + Malonyl-[acyl-carrier protein] => 3-Oxostearoyl-[acp]. Hexadecanoyl-[acp] + Malonyl-[acyl-carrier protein] <=> 3-Oxostearoyl-[acp] + Acyl-carrier protein + CO2 (R07762, EC 2.3.1.179). Catalysed by 3-oxoacyl-[acyl-carrier-protein] synthase II: fabF.
- 3-Oxostearoyl-[acp] <=> (3R)-3-Hydroxyoctadecanoyl-[acyl-carrier protein]. 3-Oxostearoyl-[acp] + NADPH + H+ <=> (3R)-3-Hydroxyoctadecanoyl-[acyl-carrier protein] + NADP+ (R07763, EC 1.1.1.100). Catalysed by 3-oxoacyl-[acyl-carrier protein] reductase: BSY18_1689, BSY18_2051, BSY18_2509, pldh-t, fabG.
- (3R)-3-Hydroxyoctadecanoyl-[acyl-carrier protein] <=> (2E)-Octadecenoyl-[acp]. (3R)-3-Hydroxyoctadecanoyl-[acyl-carrier protein] <=> (2E)-Octadecenoyl-[acp] + H2O (R07764, EC 2.3.1.-, 4.2.1.-). Catalysed by 3-hydroxyacyl-[acyl-carrier-protein] dehydratase: fabZ.
- (2E)-Octadecenoyl-[acp] <=> Octadecanoyl-[acyl-carrier protein]. (2E)-Octadecenoyl-[acp] + NADH + H+ <=> Octadecanoyl-[acyl-carrier protein] + NAD+ (R07765, EC 1.3.1.9). Catalysed by enoyl-[acyl-carrier protein] reductase I: BSY18_370; enoyl-[acyl-carrier protein] reductase II: BSY18_2217.
- Long-chain fatty acid => Long-chain acyl-CoA. ATP + Long-chain fatty acid + CoA <=> AMP + Diphosphate + Long-chain acyl-CoA (R00390, EC 6.2.1.3). Catalysed by long-chain-fatty-acid---CoA ligase: BSY18_2852, BSY18_3194, BSY18_3604, BSY18_3656, BSY18_817.

[Other genes on the map]
- BSY18_2087: phosphopantetheine attachment site family protein [K02078]
- acpP (BSY18_299): acyl carrier protein [K02078]
- BSY18_86: phosphopantetheine attachment site family protein [K02078]

[Modules complete in this genome]
- beta-Oxidation, acyl-CoA synthesis (M00086)
- Fatty acid biosynthesis, initiation (M00082)
- Fatty acid biosynthesis, elongation (M00083)
